Nicotinate and nicotinamide metabolism - Trachypithecus francoisi (Francois's langur)
KEGG pathway tfn00760
Organism: Trachypithecus francoisi (Francois's langur) (Eukaryotes > Animals > Mammals > Primates)
Derived from the reference map by orthology, which does not show that the pathway is active here.
Class: Metabolism > Metabolism of cofactors and vitamins

## NAD biosynthesis, aspartate => quinolinate => NAD (module M00115, partly present)
1. L-Aspartate => Iminoaspartate. L-Aspartate + NAD+ <=> Iminoaspartate + NADH + H+ (R07410, EC 1.4.1.21). Catalysed by aspartate dehydrogenase: ASPDH (117091633). Alternatively: L-Aspartate + NADP+ <=> Iminoaspartate + NADPH + H+ (R07407, EC 1.4.1.21). Catalysed by aspartate dehydrogenase: ASPDH.
2. Iminoaspartate => Quinolinate. Reaction R04292. No gene is listed for this step.
3. Quinolinate => Nicotinate D-ribonucleotide. Nicotinate D-ribonucleotide + Diphosphate + CO2 <=> Quinolinate + 5-Phospho-alpha-D-ribose 1-diphosphate (R03348, EC 2.4.2.19). Catalysed by nicotinate-nucleotide pyrophosphorylase (carboxylating): QPRT (117087637).
4. Nicotinate D-ribonucleotide <=> Deamino-NAD+. ATP + Nicotinate D-ribonucleotide <=> Diphosphate + Deamino-NAD+ (R03005, EC 2.7.7.1, 2.7.7.18). Catalysed by nicotinamide mononucleotide adenylyltransferase: NMNAT2 (117074464), NMNAT3 (117084115), NMNAT1 (117093344).
5. Deamino-NAD+ => NAD+. ATP + Deamino-NAD+ + L-Glutamine + H2O <=> AMP + Diphosphate + NAD+ + L-Glutamate (R00257, EC 6.3.5.1). Catalysed by NAD+ synthase (glutamine-hydrolysing): NADSYN1 (117081709).

## Further reactions
* Nicotinate D-ribonucleotide <=> Nicotinate. Nicotinate D-ribonucleotide + Diphosphate + ADP + Orthophosphate <=> Nicotinate + 5-Phospho-alpha-D-ribose 1-diphosphate + ATP + H2O + H+ (R01724, EC 6.3.4.21). Catalysed by nicotinate phosphoribosyltransferase: NAPRT (117078836).
* Nicotinate D-ribonucleotide => Nicotinate D-ribonucleoside. Nicotinate D-ribonucleotide + H2O <=> Nicotinate D-ribonucleoside + Orthophosphate (R03346, EC 3.1.3.5). Catalysed by 5'-nucleotidase: NT5C1B (117062688), NT5C (117066665), NT5C2 (117067472), NT5M (117067593), NT5C1A (117092815); 5'-nucleotidase: NT5E (117097044).
* Nicotinate D-ribonucleoside <=> Nicotinate. Nicotinate D-ribonucleoside + Orthophosphate <=> Nicotinate + alpha-D-Ribose 1-phosphate + H+ (R02295, EC 2.4.2.1). Catalysed by purine-nucleoside phosphorylase: PNP (117070087), 117072783.
* Nicotinate D-ribonucleoside => Nicotinate D-ribonucleotide. Nicotinate D-ribonucleotide + ADP <=> Nicotinate D-ribonucleoside + ATP (R03347, EC 2.7.1.173). Catalysed by nicotinamide/nicotinate riboside kinase: NMRK2 (117075564), NMRK1 (117098453).
* Deamino-NAD+ => Nicotinate D-ribonucleotide. Deamino-NAD+ + H2O <=> AMP + Nicotinate D-ribonucleotide (R03004, EC 3.6.1.22, 3.6.1.9). Catalysed by ectonucleotide pyrophosphatase/phosphodiesterase family member 1/3: ENPP1 (117097526), ENPP3 (117097528); NAD+ diphosphatase: NUDT12 (117064851), NUDT13 (117082691).
* NAD+ => Nicotinamide. NAD+ + H2O <=> Nicotinamide + ADP-ribose (R00102, EC 3.2.2.6). Catalysed by ADP-ribosyl cyclase 1: CD38 (117085174); ADP-ribosyl cyclase 2: BST1 (117085172); NAD(+) hydrolase SARM1: SARM1 (117067613).
* Nicotinamide => 1-Methylnicotinamide. S-Adenosyl-L-methionine + Nicotinamide + H+ <=> S-Adenosyl-L-homocysteine + 1-Methylnicotinamide (R01269, EC 2.1.1.1). Catalysed by nicotinamide N-methyltransferase: NNMT (117080113).
* 1-Methylnicotinamide => N1-Methyl-4-pyridone-5-carboxamide. 1-Methylnicotinamide + Oxygen + H2O <=> N1-Methyl-4-pyridone-5-carboxamide + Hydrogen peroxide + H+ (R04085, EC 1.2.3.1). Catalysed by aldehyde oxidase: 117095234, 117095238, 117095242.
* 1-Methylnicotinamide => N1-Methyl-2-pyridone-5-carboxamide. 1-Methylnicotinamide + Oxygen + H2O <=> N1-Methyl-2-pyridone-5-carboxamide + Hydrogen peroxide + H+ (R08408, EC 1.2.3.1). Catalysed by aldehyde oxidase: 117095234, 117095238, 117095242.
* NAD+ => Nicotinamide D-ribonucleotide. NAD+ + H2O <=> AMP + Nicotinamide D-ribonucleotide (R00103, EC 3.6.1.22, 3.6.1.9). Catalysed by ectonucleotide pyrophosphatase/phosphodiesterase family member 1/3: ENPP1, ENPP3; NAD+ diphosphatase: NUDT12, NUDT13.
* Nicotinamide D-ribonucleotide <=> NAD+. ATP + Nicotinamide D-ribonucleotide <=> Diphosphate + NAD+ (R00137, EC 2.7.7.1, 2.7.7.18). Catalysed by nicotinamide mononucleotide adenylyltransferase: NMNAT2, NMNAT3, NMNAT1.
* NAD+ => NADP+. ATP + NAD+ <=> ADP + NADP+ (R00104, EC 2.7.1.23). Catalysed by NAD+ kinase: NADK2 (117065025), NADK (117093439).
* NADP+ => Nicotinamide. NADP+ + Nicotinate <=> Nicotinamide + Nicotinic acid adenine dinucleotide phosphate (R00119, EC 2.4.99.20). Catalysed by ADP-ribosyl cyclase 1: CD38; ADP-ribosyl cyclase 2: BST1.
* NAD+ => Nicotinamide. NAD+ + Histone N6-acetyl-L-lysine + H2O <=> Nicotinamide + Histone-L-lysine + O-Acetyl-ADP-ribose + H+ (R10633, EC 2.3.1.286). Catalysed by NAD-dependent protein deacetylase sirtuin 1: SIRT1 (117082466); NAD-dependent protein deacetylase sirtuin 2: SIRT2 (117092493); NAD-dependent protein deacetylase sirtuin 3: SIRT3 (117081578); NAD-dependent protein deacetylase/lipoamidase sirtuin 4: SIRT4 (117089304); NAD-dependent protein deacetylase sirtuin 5: SIRT5 (117086741); NAD-dependent protein deacetylase sirtuin 6: SIRT6 (117074905); NAD-dependent protein deacetylase sirtuin 7: SIRT7 (117066349).
* NAD+ => Nicotinamide. NAD+ + Protein N6-acetyl-L-lysine + H2O <=> Nicotinamide + Protein lysine + O-Acetyl-ADP-ribose + H+ (R10634, EC 2.3.1.286). Catalysed by NAD-dependent protein deacetylase sirtuin 1: SIRT1; NAD-dependent protein deacetylase sirtuin 2: SIRT2; NAD-dependent protein deacetylase sirtuin 3: SIRT3; NAD-dependent protein deacetylase/lipoamidase sirtuin 4: SIRT4; NAD-dependent protein deacetylase sirtuin 5: SIRT5; NAD-dependent protein deacetylase sirtuin 6: SIRT6; NAD-dependent protein deacetylase sirtuin 7: SIRT7.
* NAD+ <=> NADP+. NADPH + NAD+ + H+ <=> NADP+ + NADH + H+ (R13176, EC 7.1.1.1). Catalysed by proton-translocating NAD(P)+ transhydrogenase: NNT (117065088).
* Nicotinamide D-ribonucleotide <=> Nicotinamide. Nicotinamide D-ribonucleotide + Diphosphate <=> Nicotinamide + 5-Phospho-alpha-D-ribose 1-diphosphate (R01271, EC 2.4.2.12). Catalysed by nicotinamide phosphoribosyltransferase: NAMPT (117073668).
* Nicotinamide D-ribonucleotide => Nicotinamide-beta-riboside. Nicotinamide D-ribonucleotide + H2O <=> Nicotinamide-beta-riboside + Orthophosphate (R02323, EC 3.1.3.5). Catalysed by 5'-nucleotidase: NT5C1B, NT5C, NT5C2, NT5M, NT5C1A; 5'-nucleotidase: NT5E.
* Nicotinamide-beta-riboside <=> Nicotinamide. Nicotinamide-beta-riboside + Orthophosphate <=> Nicotinamide + alpha-D-Ribose 1-phosphate (R02294, EC 2.4.2.1). Catalysed by purine-nucleoside phosphorylase: PNP, 117072783.
* Nicotinamide-beta-riboside => Nicotinamide D-ribonucleotide. ATP + Nicotinamide-beta-riboside <=> ADP + Nicotinamide D-ribonucleotide (R02324, EC 2.7.1.22). Catalysed by nicotinamide/nicotinate riboside kinase: NMRK2, NMRK1.

## Modules complete in this genome
* NAD biosynthesis, tryptophan => quinolinate => NAD (M00912)
